Organism: Sus scrofa

Ligands in cell-cell communication lists:
1. CCN2 (CCN family member 2): listed by ConnectomeDB2025; inferred from the human pair; PMID 21914781
2. CDH1: listed by ConnectomeDB2025; inferred from the human pair; PMID 26420260
3. FAM3B: listed by ConnectomeDB2025; inferred from the human pair; PMID 33975953
4. FGF1 (Fibroblast growth factor 1 (Fragment)): listed by ConnectomeDB2025; inferred from the human pair; PMID 10336501, 11032250, 16597617, 22442730, 24509440, 8663044, 8756477
5. FGF10: listed by ConnectomeDB2025; inferred from the human pair; PMID 16597617
6. FGF16: listed by ConnectomeDB2025; inferred from the human pair; PMID 16597617
7. FGF17: listed by ConnectomeDB2025; inferred from the human pair; PMID 10381577, 16597617
8. FGF18: listed by ConnectomeDB2025; inferred from the human pair; PMID 16597617
9. FGF19: listed by ConnectomeDB2025; inferred from the human pair; PMID 16597617, 22442730
10. FGF2: listed by ConnectomeDB2025; inferred from the human pair; PMID 10950949, 21914781, 24509440
11. FGF20: listed by ConnectomeDB2025; inferred from the human pair; PMID 15621532, 16597617
12. FGF21: listed by ConnectomeDB2025; inferred from the human pair; PMID 16597617
13. FGF22: listed by ConnectomeDB2025; inferred from the human pair; PMID 16597617
14. FGF23: listed by ConnectomeDB2025; inferred from the human pair; PMID 16081635, 16597617
15. FGF3: listed by ConnectomeDB2025; inferred from the human pair; PMID 7592624, 8663044
16. FGF4: listed by ConnectomeDB2025; inferred from the human pair; PMID 11486033
17. FGF5: listed by ConnectomeDB2025; inferred from the human pair; PMID 8386828, 8663044
18. FGF6: listed by ConnectomeDB2025; inferred from the human pair; PMID 8663044
19. FGF7 (Fibroblast growth factor 7): listed by ConnectomeDB2025; inferred from the human pair; PMID 16597617
20. FGF8: listed by ConnectomeDB2025; inferred from the human pair; PMID 16597617, 8290257
21. FGF9 (Fibroblast growth factor 9): listed by ConnectomeDB2025; inferred from the human pair; PMID 16597617, 8663044
22. GREM1: listed by ConnectomeDB2025; inferred from the human pair; PMID 35624341
23. L1CAM: listed by ConnectomeDB2025; inferred from the human pair; PMID 18222703
24. MMP2: listed by ConnectomeDB2025; inferred from the human pair; PMID 8692946
25. NCAM1: listed by ConnectomeDB2025; inferred from the human pair; PMID 12121226
26. NECTIN1 (Nectin-1): listed by ConnectomeDB2025; inferred from the human pair; PMID 22955284
27. PPBP (Platelet basic protein): listed by ConnectomeDB2025; inferred from the human pair; PMID 9558385

Receptor: FGFR1